7,8-dihydroneopterin triphosphate biosynthesis in Mucilaginibacter paludis DSM 18603

Class: Cofactor biosynthesis. Proteins placed by automatic annotation (unreviewed entries).

Sub-pathway: 7,8-dihydroneopterin triphosphate from GTP
Step 1 of 1: GTP cyclohydrolase I (EC 3.5.4.16). Genes: folE (Mucpa_5041, H1YAJ9), folE (Mucpa_3491, H1YIP4)
  GTP + H2O = 7,8-dihydroneopterin 3'-triphosphate + formate + H(+) [RHEA:17473]
